# Bacterial invasion of epithelial cells - Neoasaia chiangmaiensis
KEGG pathway nch05100
Organism: Neoasaia chiangmaiensis (Prokaryotes > Bacteria > Alphaproteobacteria > Neoasaia)
Genes are placed on KEGG's reference pathway by orthology. The organism may not use every step.
Class: Human Diseases > Infectious disease: bacterial

## Genes
A0U93_04950: energy transducer TonB [K23612]
